A KEGG organism pathway
Organism: Gordonia iterans (Prokaryotes > Bacteria > Actinomycetota > Gordonia)
The steps and any description are KEGG's general ones. This genome's genes are matched to them by orthology.

Reaction sequence 1
1) 3-Phospho-D-glycerate => 3-Phosphonooxypyruvate. 3-Phospho-D-glycerate + NAD+ <=> 3-Phosphonooxypyruvate + NADH + H+ (R01513, EC 1.1.1.95). Catalysed by D-3-phosphoglycerate dehydrogenase / 2-oxoglutarate reductase: C6V83_14210.
2) 3-Phosphonooxypyruvate => O-Phospho-L-serine. O-Phospho-L-serine + 2-Oxoglutarate <=> 3-Phosphonooxypyruvate + L-Glutamate (R04173, EC 2.6.1.52). Catalysed by phosphoserine aminotransferase: C6V83_04780.
3) O-Phospho-L-serine => L-Serine. O-Phospho-L-serine + H2O <=> L-Serine + Orthophosphate (R00582, EC 3.1.3.3). Catalysed by phosphoserine phosphatase: serB (C6V83_14525).

Reaction sequence 2
1) 5-Amino-6-(1-D-ribitylamino)uracil => 5-Amino-5-(4-hydroxybenzyl)-6-(D-ribitylimino)-5,6-dihydrouracil. 5-Amino-6-(1-D-ribitylamino)uracil + L-Tyrosine + S-Adenosyl-L-methionine <=> 5-Amino-5-(4-hydroxybenzyl)-6-(D-ribitylimino)-5,6-dihydrouracil + Iminoglycine + L-Methionine + 5'-Deoxyadenosine (R12161, EC 2.5.1.147). Catalysed by FO synthase: fbiC (C6V83_14745).
2) 5-Amino-5-(4-hydroxybenzyl)-6-(D-ribitylimino)-5,6-dihydrouracil => 7,8-Didemethyl-8-hydroxy-5-deazariboflavin. 5-Amino-5-(4-hydroxybenzyl)-6-(D-ribitylimino)-5,6-dihydrouracil + S-Adenosyl-L-methionine <=> 7,8-Didemethyl-8-hydroxy-5-deazariboflavin + Ammonia + L-Methionine + 5'-Deoxyadenosine (R12162, EC 4.3.1.32). Catalysed by FO synthase: fbiC.
3) New starting compound: (2S)-2-Phospholactate => (2S)-Lactyl-2-diphospho-5'-guanosine. (2S)-2-Phospholactate + GTP <=> (2S)-Lactyl-2-diphospho-5'-guanosine + Diphosphate (R09397, EC 2.7.7.68). Catalysed by 2-phospho-L-lactate/phosphoenolpyruvate guanylyltransferase: cofC (C6V83_14100).
4) (2S)-Lactyl-2-diphospho-5'-guanosine + 7,8-Didemethyl-8-hydroxy-5-deazariboflavin => Coenzyme F420-0. 7,8-Didemethyl-8-hydroxy-5-deazariboflavin + (2S)-Lactyl-2-diphospho-5'-guanosine <=> Coenzyme F420-0 + GMP (R09398, EC 2.7.8.28). Catalysed by LPPG:FO 2-phospho-L-lactate transferase: C6V83_14655.
5) Coenzyme F420-0 => Coenzyme F420-1. Coenzyme F420-0 + GTP + L-Glutamate <=> Coenzyme F420-1 + GDP + Orthophosphate (R09399, EC 6.3.2.31). Catalysed by dehydro coenzyme F420 reductase / coenzyme F420-0:L-glutamate ligase / coenzyme F420-1:gamma-L-glutamate ligase: C6V83_14660.
6) Coenzyme F420-1 => Coenzyme F420. Coenzyme F420-1 + GTP + L-Glutamate <=> Coenzyme F420 + GDP + Orthophosphate (R09400, EC 6.3.2.34). Catalysed by dehydro coenzyme F420 reductase / coenzyme F420-0:L-glutamate ligase / coenzyme F420-1:gamma-L-glutamate ligase: C6V83_14660.

Reaction sequence 3 (genes listed for only part of it)
1) D-Ribulose 5-phosphate + Formaldehyde => D-arabino-Hex-3-ulose 6-phosphate. Reaction R05338. No gene is listed for this step.
2) D-arabino-Hex-3-ulose 6-phosphate => D-Fructose 6-phosphate. Reaction R05339. No gene is listed for this step.
3) D-Fructose 6-phosphate => D-Fructose 1,6-bisphosphate. ATP + D-Fructose 6-phosphate <=> ADP + D-Fructose 1,6-bisphosphate (R00756, EC 2.7.1.11). Catalysed by ATP-dependent phosphofructokinase / diphosphate-dependent phosphofructokinase: C6V83_14330.
4) D-Fructose 1,6-bisphosphate <=> D-Glyceraldehyde 3-phosphate. D-Fructose 1,6-bisphosphate <=> Glycerone phosphate + D-Glyceraldehyde 3-phosphate (R01068, EC 4.1.2.13). Catalysed by fructose-bisphosphate aldolase, class II: C6V83_03510.

Further reactions
  Glycine => L-Serine. 5,10-Methylenetetrahydrofolate + Glycine + H2O <=> Tetrahydrofolate + L-Serine (R00945, EC 2.1.2.1). Catalysed by glycine hydroxymethyltransferase: C6V83_06185.
  2-Phospho-D-glycerate <=> Phosphoenolpyruvate. 2-Phospho-D-glycerate <=> Phosphoenolpyruvate + H2O (R00658, EC 4.2.1.11). Catalysed by enolase 1/2/3: C6V83_05825.
  Phosphoenolpyruvate => Oxaloacetate. Orthophosphate + Oxaloacetate <=> H2O + Phosphoenolpyruvate + CO2 (R00345, EC 4.1.1.31). Catalysed by phosphoenolpyruvate carboxylase: C6V83_10470.
  Oxaloacetate => (S)-Malate. (S)-Malate + NAD+ <=> Oxaloacetate + NADH + H+ (R00342, EC 1.1.1.37). Catalysed by malate dehydrogenase: C6V83_11795.
  Acetate <=> Acetyl phosphate. ATP + Acetate <=> ADP + Acetyl phosphate (R00315, EC 2.7.2.1). Catalysed by acetate kinase: C6V83_00300.
  Acetyl phosphate <=> Acetyl-CoA. Acetyl-CoA + Orthophosphate <=> CoA + Acetyl phosphate (R00230, EC 2.3.1.8). Catalysed by phosphate acetyltransferase: C6V83_00305.
  Acetate <=> Acetyl-CoA. ATP + Acetate + CoA <=> AMP + Diphosphate + Acetyl-CoA (R00235, EC 6.2.1.1). Catalysed by acetyl-CoA synthetase: acs (C6V83_02920), C6V83_07290.
  (2R)-3-Sulfolactate => 3-Sulfopyruvate. (2R)-3-Sulfolactate + NAD+ <=> 3-Sulfopyruvate + NADH + H+ (R07136, EC 1.1.1.37). Catalysed by malate dehydrogenase: C6V83_11795.
  D-Fructose 1,6-bisphosphate => D-Fructose 6-phosphate. D-Fructose 1,6-bisphosphate + H2O <=> D-Fructose 6-phosphate + Orthophosphate (R00762, EC 3.1.3.11). Catalysed by fructose-1,6-bisphosphatase II: glpX (C6V83_06285).
  L-Serine => 5,10-Methylenetetrahydromethanopterin. L-Serine + 5,6,7,8-Tetrahydromethanopterin <=> 5,10-Methylenetetrahydromethanopterin + Glycine + H2O (R09099, EC 2.1.2.1). Catalysed by glycine hydroxymethyltransferase: C6V83_06185.
  2-Phospho-D-glycerate <=> 3-Phospho-D-glycerate (R01518, EC 5.4.2.11). Catalysed by 2,3-bisphosphoglycerate-dependent phosphoglycerate mutase: gpmA (C6V83_17110).
  Phosphoenolpyruvate => Enolpyruvoyl-2-diphospho-5'-guanosine. Phosphoenolpyruvate + GTP <=> Enolpyruvoyl-2-diphospho-5'-guanosine + Diphosphate (R12646, EC 2.7.7.105). Catalysed by 2-phospho-L-lactate/phosphoenolpyruvate guanylyltransferase: cofC.
  Enolpyruvoyl-2-diphospho-5'-guanosine + 7,8-Didemethyl-8-hydroxy-5-deazariboflavin => Dehydro coenzyme F420-0. Enolpyruvoyl-2-diphospho-5'-guanosine + 7,8-Didemethyl-8-hydroxy-5-deazariboflavin <=> GMP + Dehydro coenzyme F420-0 (R12648, EC 2.7.8.28). Catalysed by LPPG:FO 2-phospho-L-lactate transferase: C6V83_14655.
  Dehydro coenzyme F420-0 => Coenzyme F420-0. Coenzyme F420-0 + FMN <=> Dehydro coenzyme F420-0 + Reduced FMN (R12720, EC 1.3.8.17). Catalysed by dehydro coenzyme F420 reductase / coenzyme F420-0:L-glutamate ligase / coenzyme F420-1:gamma-L-glutamate ligase: C6V83_14660.
  Pyruvate => Phosphoenolpyruvate. ATP + Pyruvate + H2O <=> AMP + Phosphoenolpyruvate + Orthophosphate (R00199, EC 2.7.9.2). Catalysed by pyruvate, water dikinase: C6V83_15890.
  Formaldehyde => Formate + Methanol. 2 Formaldehyde + H2O <=> Formate + Methanol (R00614, EC 1.2.98.1). Catalysed by formaldehyde dismutase / methanol dehydrogenase: mdo (C6V83_07720).
  S-(Hydroxymethyl)glutathione => S-Formylglutathione. S-(Hydroxymethyl)glutathione + NAD+ <=> S-Formylglutathione + NADH + H+ (R06983, EC 1.1.1.284). Catalysed by S-(hydroxymethyl)glutathione dehydrogenase / alcohol dehydrogenase: C6V83_13425.

This pathway is Methane metabolism - Gordonia iterans.
KEGG pathway git00680
Class: Metabolism > Energy metabolism

Methane is metabolized principally by methanotrophs and methanogens in the global carbon cycle. Methanotrophs consume methane as the only source of carbon, while methanogens produce methane as a metabolic byproduct. Methylotrophs, which are microorganisms that can obtain energy for growth by oxidizing one-carbon compounds, such as methanol and methane, are situated between methanotrophs and methanogens. Methanogens can obtain energy for growth by converting a limited number of substrates to methane under anaerobic conditions. Three types of methanogenic pathways are known: CO2 to methane, methanol to methane, and acetate to methane. Methanogens use 2-mercaptoethanesulfonate (CoM; coenzyme M) as the terminal methyl carrier in methanogenesis and have four enzymes for CoM biosynthesis. Coenzyme B-Coenzyme M heterodisulfide reductase (Hdr), requiring for the final reaction steps of methanogenic pathway, is divided into two types: cytoplasmic HdrABC in most methanogens and membrane-bound HdrED in Methanosarcina species. In methanotrophs and methyltrophs methane is oxidized to form formaldehyde, which is at the diverging point for further oxidation to CO2 for energy source and assimilation for biosynthesis. There are three pathways that convert formaldehyde to C2 or C3 compounds: serine pathway, ribulose monophosphate pathway, and xylulose monophosphate pathway. The first two pathways are found in prokaryotes and the third is found in yeast. As a special case of methylotrophs, various amines can be used as carbon sources in trimethylamine metabolism.

Modules complete in this genome
  Serine biosynthesis, glycerate-3P => serine (M00020)
